# Protein homeostasis > ubiquitin-proteasome system > 26S proteasome > 19S regulatory particle > lid subcomplex > regulatory component RPN6

Organism: Solanum lycopersicum
Source: MapMan bin assignment (MapMan store resource 539)

Genes assigned to this bin (1):
- Solyc05g013030

Identifier: 19.2.5.2.2.3
Parent bin: Protein homeostasis > ubiquitin-proteasome system > 26S proteasome > 19S regulatory particle > lid subcomplex
